A KEGG organism pathway
Organism: Pandoraea pulmonicola (Prokaryotes > Bacteria > Betaproteobacteria > Pandoraea)
Derived from the reference map by orthology, which does not show that the pathway is active here.

[Reaction sequence 1]
1. Acetyl-[acyl-carrier protein] + Malonyl-[acyl-carrier protein] => Acetoacetyl-[acp]. Acetyl-[acyl-carrier protein] + Malonyl-[acyl-carrier protein] <=> Acetoacetyl-[acp] + CO2 + Acyl-carrier protein (R04355, EC 2.3.1.179). Catalysed by 3-oxoacyl-[acyl-carrier-protein] synthase II: RO07_04175.
2. Acetoacetyl-[acp] <=> (3R)-3-Hydroxybutanoyl-[acyl-carrier protein]. (3R)-3-Hydroxybutanoyl-[acyl-carrier protein] + NADP+ <=> Acetoacetyl-[acp] + NADPH + H+ (R04533, EC 1.1.1.100). Catalysed by 3-oxoacyl-[acyl-carrier protein] reductase: fabG (RO07_04185), RO07_03195, RO07_19195, RO07_02600, fabG (RO07_15420), RO07_22415, RO07_24335, RO07_11710.
3. (3R)-3-Hydroxybutanoyl-[acyl-carrier protein] <=> But-2-enoyl-[acyl-carrier protein]. (3R)-3-Hydroxybutanoyl-[acyl-carrier protein] <=> But-2-enoyl-[acyl-carrier protein] + H2O (R04428, EC 4.2.1.59). Catalysed by 3-hydroxyacyl-[acyl-carrier-protein] dehydratase: RO07_19865.
4. But-2-enoyl-[acyl-carrier protein] <=> Butyryl-[acp]. Butyryl-[acp] + NAD+ <=> But-2-enoyl-[acyl-carrier protein] + NADH + H+ (R04429, EC 1.3.1.9). Catalysed by enoyl-[acyl-carrier protein] reductase / trans-2-enoyl-CoA reductase (NAD+): RO07_01555; enoyl-[acyl-carrier protein] reductase II: RO07_12225.
5. Butyryl-[acp] + Malonyl-[acyl-carrier protein] => 3-Oxohexanoyl-[acp]. Butyryl-[acp] + Malonyl-[acyl-carrier protein] <=> 3-Oxohexanoyl-[acp] + CO2 + Acyl-carrier protein (R04952, EC 2.3.1.179). Catalysed by 3-oxoacyl-[acyl-carrier-protein] synthase II: RO07_04175.
6. 3-Oxohexanoyl-[acp] <=> (3R)-3-Hydroxyhexanoyl-[acyl-carrier protein]. (3R)-3-Hydroxyhexanoyl-[acyl-carrier protein] + NADP+ <=> 3-Oxohexanoyl-[acp] + NADPH + H+ (R04953, EC 1.1.1.100). Catalysed by 3-oxoacyl-[acyl-carrier protein] reductase: fabG, RO07_03195, RO07_19195, RO07_02600, RO07_22415, RO07_24335, RO07_11710.
7. (3R)-3-Hydroxyhexanoyl-[acyl-carrier protein] <=> trans-Hex-2-enoyl-[acp]. (3R)-3-Hydroxyhexanoyl-[acyl-carrier protein] <=> trans-Hex-2-enoyl-[acp] + H2O (R04954, EC 4.2.1.59). Catalysed by 3-hydroxyacyl-[acyl-carrier-protein] dehydratase: RO07_19865.
8. trans-Hex-2-enoyl-[acp] <=> Hexanoyl-[acp]. Hexanoyl-[acp] + NAD+ <=> trans-Hex-2-enoyl-[acp] + NADH + H+ (R04955, EC 1.3.1.9). Catalysed by enoyl-[acyl-carrier protein] reductase / trans-2-enoyl-CoA reductase (NAD+): RO07_01555; enoyl-[acyl-carrier protein] reductase II: RO07_12225.
9. Hexanoyl-[acp] + Malonyl-[acyl-carrier protein] => 3-Oxooctanoyl-[acp]. Hexanoyl-[acp] + Malonyl-[acyl-carrier protein] <=> 3-Oxooctanoyl-[acp] + CO2 + Acyl-carrier protein (R04957, EC 2.3.1.179). Catalysed by 3-oxoacyl-[acyl-carrier-protein] synthase II: RO07_04175.
10. 3-Oxooctanoyl-[acp] <=> (3R)-3-Hydroxyoctanoyl-[acyl-carrier protein]. (3R)-3-Hydroxyoctanoyl-[acyl-carrier protein] + NADP+ <=> 3-Oxooctanoyl-[acp] + NADPH + H+ (R04536, EC 1.1.1.100). Catalysed by 3-oxoacyl-[acyl-carrier protein] reductase: fabG, RO07_03195, RO07_19195, RO07_02600, RO07_22415, RO07_24335, RO07_11710.
11. (3R)-3-Hydroxyoctanoyl-[acyl-carrier protein] <=> trans-Oct-2-enoyl-[acp]. (3R)-3-Hydroxyoctanoyl-[acyl-carrier protein] <=> trans-Oct-2-enoyl-[acp] + H2O (R04537, EC 4.2.1.59). Catalysed by 3-hydroxyacyl-[acyl-carrier-protein] dehydratase: RO07_19865.
12. trans-Oct-2-enoyl-[acp] <=> Octanoyl-[acp]. Octanoyl-[acp] + NAD+ <=> trans-Oct-2-enoyl-[acp] + NADH + H+ (R04958, EC 1.3.1.9). Catalysed by enoyl-[acyl-carrier protein] reductase / trans-2-enoyl-CoA reductase (NAD+): RO07_01555; enoyl-[acyl-carrier protein] reductase II: RO07_12225.
13. Octanoyl-[acp] + Malonyl-[acyl-carrier protein] => 3-Oxodecanoyl-[acp]. Octanoyl-[acp] + Malonyl-[acyl-carrier protein] <=> 3-Oxodecanoyl-[acp] + CO2 + Acyl-carrier protein (R04960, EC 2.3.1.179). Catalysed by 3-oxoacyl-[acyl-carrier-protein] synthase II: RO07_04175.
14. 3-Oxodecanoyl-[acp] <=> (3R)-3-Hydroxydecanoyl-[acyl-carrier protein]. (3R)-3-Hydroxydecanoyl-[acyl-carrier protein] + NADP+ <=> 3-Oxodecanoyl-[acp] + NADPH (R04534, EC 1.1.1.100). Catalysed by 3-oxoacyl-[acyl-carrier protein] reductase: fabG, RO07_03195, RO07_19195, RO07_02600, RO07_22415, RO07_24335, RO07_11710.
15. (3R)-3-Hydroxydecanoyl-[acyl-carrier protein] <=> trans-Dec-2-enoyl-[acp]. (3R)-3-Hydroxydecanoyl-[acyl-carrier protein] <=> trans-Dec-2-enoyl-[acp] + H2O (R04535, EC 4.2.1.59). Catalysed by 3-hydroxyacyl-[acyl-carrier-protein] dehydratase: RO07_19865.
16. trans-Dec-2-enoyl-[acp] <=> Decanoyl-[acp]. Decanoyl-[acp] + NAD+ <=> trans-Dec-2-enoyl-[acp] + NADH + H+ (R04961, EC 1.3.1.9). Catalysed by enoyl-[acyl-carrier protein] reductase / trans-2-enoyl-CoA reductase (NAD+): RO07_01555; enoyl-[acyl-carrier protein] reductase II: RO07_12225.
17. Decanoyl-[acp] + Malonyl-[acyl-carrier protein] => 3-Oxododecanoyl-[acp]. Decanoyl-[acp] + Malonyl-[acyl-carrier protein] <=> 3-Oxododecanoyl-[acp] + CO2 + Acyl-carrier protein (R04963, EC 2.3.1.179). Catalysed by 3-oxoacyl-[acyl-carrier-protein] synthase II: RO07_04175.
18. 3-Oxododecanoyl-[acp] <=> (3R)-3-Hydroxydodecanoyl-[acyl-carrier protein]. (3R)-3-Hydroxydodecanoyl-[acyl-carrier protein] + NADP+ <=> 3-Oxododecanoyl-[acp] + NADPH + H+ (R04964, EC 1.1.1.100). Catalysed by 3-oxoacyl-[acyl-carrier protein] reductase: fabG, RO07_03195, RO07_19195, RO07_02600, RO07_22415, RO07_24335, RO07_11710.
19. (3R)-3-Hydroxydodecanoyl-[acyl-carrier protein] <=> trans-Dodec-2-enoyl-[acp]. (3R)-3-Hydroxydodecanoyl-[acyl-carrier protein] <=> trans-Dodec-2-enoyl-[acp] + H2O (R04965, EC 4.2.1.59). Catalysed by 3-hydroxyacyl-[acyl-carrier-protein] dehydratase: RO07_19865.
20. trans-Dodec-2-enoyl-[acp] <=> Dodecanoyl-[acyl-carrier protein]. Dodecanoyl-[acyl-carrier protein] + NAD+ <=> trans-Dodec-2-enoyl-[acp] + NADH + H+ (R04724, EC 1.3.1.9). Catalysed by enoyl-[acyl-carrier protein] reductase / trans-2-enoyl-CoA reductase (NAD+): RO07_01555; enoyl-[acyl-carrier protein] reductase II: RO07_12225.
21. Dodecanoyl-[acyl-carrier protein] + Malonyl-[acyl-carrier protein] => 3-Oxotetradecanoyl-[acp]. Dodecanoyl-[acyl-carrier protein] + Malonyl-[acyl-carrier protein] <=> 3-Oxotetradecanoyl-[acp] + CO2 + Acyl-carrier protein (R04726, EC 2.3.1.179). Catalysed by 3-oxoacyl-[acyl-carrier-protein] synthase II: RO07_04175.
22. 3-Oxotetradecanoyl-[acp] <=> (3R)-3-Hydroxytetradecanoyl-[acyl-carrier protein]. (3R)-3-Hydroxytetradecanoyl-[acyl-carrier protein] + NADP+ <=> 3-Oxotetradecanoyl-[acp] + NADPH + H+ (R04566, EC 1.1.1.100). Catalysed by 3-oxoacyl-[acyl-carrier protein] reductase: fabG, RO07_03195, RO07_19195, RO07_02600, RO07_22415, RO07_24335, RO07_11710.
23. (3R)-3-Hydroxytetradecanoyl-[acyl-carrier protein] <=> trans-Tetradec-2-enoyl-[acp]. (3R)-3-Hydroxytetradecanoyl-[acyl-carrier protein] <=> trans-Tetradec-2-enoyl-[acp] + H2O (R04568, EC 4.2.1.59). Catalysed by 3-hydroxyacyl-[acyl-carrier-protein] dehydratase: RO07_19865.
24. trans-Tetradec-2-enoyl-[acp] <=> Tetradecanoyl-[acp]. Tetradecanoyl-[acp] + NAD+ <=> trans-Tetradec-2-enoyl-[acp] + NADH + H+ (R04966, EC 1.3.1.9). Catalysed by enoyl-[acyl-carrier protein] reductase / trans-2-enoyl-CoA reductase (NAD+): RO07_01555; enoyl-[acyl-carrier protein] reductase II: RO07_12225.
25. Tetradecanoyl-[acp] + Malonyl-[acyl-carrier protein] => 3-Oxohexadecanoyl-[acp]. Tetradecanoyl-[acp] + Malonyl-[acyl-carrier protein] <=> 3-Oxohexadecanoyl-[acp] + CO2 + Acyl-carrier protein (R04968, EC 2.3.1.179). Catalysed by 3-oxoacyl-[acyl-carrier-protein] synthase II: RO07_04175.
26. 3-Oxohexadecanoyl-[acp] <=> (3R)-3-Hydroxypalmitoyl-[acyl-carrier protein]. (3R)-3-Hydroxypalmitoyl-[acyl-carrier protein] + NADP+ <=> 3-Oxohexadecanoyl-[acp] + NADPH + H+ (R04543, EC 1.1.1.100). Catalysed by 3-oxoacyl-[acyl-carrier protein] reductase: fabG, RO07_03195, RO07_19195, RO07_02600, RO07_22415, RO07_24335, RO07_11710.
27. (3R)-3-Hydroxypalmitoyl-[acyl-carrier protein] <=> trans-Hexadec-2-enoyl-[acp]. (3R)-3-Hydroxypalmitoyl-[acyl-carrier protein] <=> trans-Hexadec-2-enoyl-[acp] + H2O (R04544, EC 4.2.1.59). Catalysed by 3-hydroxyacyl-[acyl-carrier-protein] dehydratase: RO07_19865.
28. trans-Hexadec-2-enoyl-[acp] <=> Hexadecanoyl-[acp]. Hexadecanoyl-[acp] + NAD+ <=> trans-Hexadec-2-enoyl-[acp] + NADH + H+ (R04969, EC 1.3.1.9). Catalysed by enoyl-[acyl-carrier protein] reductase / trans-2-enoyl-CoA reductase (NAD+): RO07_01555; enoyl-[acyl-carrier protein] reductase II: RO07_12225.

[Reaction sequence 2 (genes listed for only part of it)]
1. Acetyl-CoA <=> Malonyl-CoA. ATP + Acetyl-CoA + HCO3- <=> ADP + Orthophosphate + Malonyl-CoA (R00742, EC 6.4.1.2). Catalysed by acetyl-CoA carboxylase, biotin carboxylase subunit: RO07_05385; acetyl-CoA carboxylase carboxyl transferase subunit alpha: RO07_18425; acetyl-CoA carboxylase carboxyl transferase subunit beta: RO07_18270; acetyl-CoA carboxylase biotin carboxyl carrier protein: RO07_05380.
2. Malonyl-CoA => Malonyl-[acyl-carrier protein]. Malonyl-CoA + Acyl-carrier protein <=> CoA + Malonyl-[acyl-carrier protein] (R01626, EC 2.3.1.39). Catalysed by [acyl-carrier-protein] S-malonyltransferase: RO07_04190.
3. From the substrate of step 1: Acetyl-CoA => Acetyl-[acyl-carrier protein]. Reaction R01624. No gene is listed for this step.
4. Acetyl-[acyl-carrier protein] + Malonyl-[acyl-carrier protein] => Acetoacetyl-[acp]. Reaction R04355 (RO07_04175), as in step 1 of reaction sequence 1.
  Alternative to steps 3-4: Acetyl-CoA + Malonyl-[acyl-carrier protein] => Acetoacetyl-[acp]. Acetyl-CoA + Malonyl-[acyl-carrier protein] <=> Acetoacetyl-[acp] + CoA + CO2 (R10707, EC 2.3.1.180). Catalysed by 3-oxoacyl-[acyl-carrier-protein] synthase III: RO07_04195.

[Further reactions]
  Hexadecanoic acid => Palmitoyl-CoA. ATP + Hexadecanoic acid + CoA <=> AMP + Palmitoyl-CoA + Diphosphate (R01280, EC 6.2.1.3). Catalysed by long-chain-fatty-acid---CoA ligase: RO07_01525, RO07_24030, RO07_22430, RO07_03355, RO07_11715.
  Acyl-[acyl-carrier protein] + Malonyl-[acyl-carrier protein] => 3-Oxoacyl-[acyl-carrier protein]. Acyl-[acyl-carrier protein] + Malonyl-[acyl-carrier protein] <=> 3-Oxoacyl-[acyl-carrier protein] + CO2 + Acyl-carrier protein (R02768, EC 2.3.1.179). Catalysed by 3-oxoacyl-[acyl-carrier-protein] synthase II: RO07_04175.
  3-Oxoacyl-[acyl-carrier protein] <=> (3R)-3-Hydroxyacyl-[acyl-carrier protein]. (3R)-3-Hydroxyacyl-[acyl-carrier protein] + NADP+ <=> 3-Oxoacyl-[acyl-carrier protein] + NADPH + H+ (R02767, EC 1.1.1.100). Catalysed by 3-oxoacyl-[acyl-carrier protein] reductase: fabG, RO07_03195, RO07_19195, RO07_02600, RO07_22415, RO07_24335, RO07_11710.
  (3R)-3-Hydroxyacyl-[acyl-carrier protein] <=> trans-2,3-Dehydroacyl-[acyl-carrier protein]. (3R)-3-Hydroxyacyl-[acyl-carrier protein] <=> trans-2,3-Dehydroacyl-[acyl-carrier protein] + H2O (R10208, EC 4.2.1.59). Catalysed by 3-hydroxyacyl-[acyl-carrier-protein] dehydratase: RO07_19865.
  trans-2,3-Dehydroacyl-[acyl-carrier protein] <=> Acyl-[acyl-carrier protein]. Acyl-[acyl-carrier protein] + NAD+ <=> trans-2,3-Dehydroacyl-[acyl-carrier protein] + NADH + H+ (R01403, EC 1.3.1.9). Catalysed by enoyl-[acyl-carrier protein] reductase / trans-2-enoyl-CoA reductase (NAD+): RO07_01555; enoyl-[acyl-carrier protein] reductase II: RO07_12225.
  Hexadecanoyl-[acp] + Malonyl-[acyl-carrier protein] => 3-Oxostearoyl-[acp]. Hexadecanoyl-[acp] + Malonyl-[acyl-carrier protein] <=> 3-Oxostearoyl-[acp] + Acyl-carrier protein + CO2 (R07762, EC 2.3.1.179). Catalysed by 3-oxoacyl-[acyl-carrier-protein] synthase II: RO07_04175.
  3-Oxostearoyl-[acp] <=> (3R)-3-Hydroxyoctadecanoyl-[acyl-carrier protein]. 3-Oxostearoyl-[acp] + NADPH + H+ <=> (3R)-3-Hydroxyoctadecanoyl-[acyl-carrier protein] + NADP+ (R07763, EC 1.1.1.100). Catalysed by 3-oxoacyl-[acyl-carrier protein] reductase: fabG, RO07_03195, RO07_19195, RO07_02600, RO07_22415, RO07_24335, RO07_11710.
  (3R)-3-Hydroxyoctadecanoyl-[acyl-carrier protein] <=> (2E)-Octadecenoyl-[acp]. (3R)-3-Hydroxyoctadecanoyl-[acyl-carrier protein] <=> (2E)-Octadecenoyl-[acp] + H2O (R07764, EC 2.3.1.-, 4.2.1.-). Catalysed by 3-hydroxyacyl-[acyl-carrier-protein] dehydratase: RO07_19865.
  (2E)-Octadecenoyl-[acp] <=> Octadecanoyl-[acyl-carrier protein]. (2E)-Octadecenoyl-[acp] + NADH + H+ <=> Octadecanoyl-[acyl-carrier protein] + NAD+ (R07765, EC 1.3.1.9). Catalysed by enoyl-[acyl-carrier protein] reductase II: RO07_12225.
  Long-chain fatty acid => Long-chain acyl-CoA. ATP + Long-chain fatty acid + CoA <=> AMP + Diphosphate + Long-chain acyl-CoA (R00390, EC 6.2.1.3). Catalysed by long-chain-fatty-acid---CoA ligase: RO07_01525, RO07_24030, RO07_22430, RO07_03355, RO07_11715.

[Other genes on the map]
  RO07_04180: acyl carrier protein [K02078]
  RO07_13595: hypothetical protein [K02078]

Name of this pathway: Fatty acid biosynthesis - Pandoraea pulmonicola
KEGG pathway ppul00061
Class: Metabolism > Lipid metabolism

[Modules complete in this genome]
  beta-Oxidation, acyl-CoA synthesis (M00086)
  Fatty acid biosynthesis, initiation (M00082)
  Fatty acid biosynthesis, elongation (M00083)
